Pathway: Benzoate degradation - Paenibacillus elgii
KEGG pathway pelg00362
Organism: Paenibacillus elgii (Prokaryotes > Bacteria > Bacilli > Paenibacillus)
Projected from a reference pathway through KEGG orthologs, so not all of it need apply to this organism.
Only part of this genome's gene assignments is listed here.
Class: Metabolism > Xenobiotics biodegradation and metabolism

[Reactions]
(S)-3-Hydroxybutanoyl-CoA => Acetoacetyl-CoA. (S)-3-Hydroxybutanoyl-CoA + NADP+ <=> Acetoacetyl-CoA + NADPH + H+ (R01976, EC 1.1.1.157). Catalysed by 3-hydroxybutyryl-CoA dehydrogenase: ACJ7K1_00380.
Acetoacetyl-CoA => Acetyl-CoA. 2 Acetyl-CoA <=> CoA + Acetoacetyl-CoA (R00238, EC 2.3.1.9). Catalysed by acetyl-CoA C-acetyltransferase: ACJ7K1_27320.
